Methylglyoxal degradation in Castor canadensis

Class: Secondary metabolite metabolism. Proteins placed by automatic annotation (unreviewed entries).

Sub-pathway: (R)-lactate from methylglyoxal
Step 1 of 2: lactoylglutathione lyase (EC 4.4.1.5). Genes: Glo1 (A0A250YBB3)
  (R)-S-lactoylglutathione = methylglyoxal + glutathione [RHEA:19069]
